MapMan bin: Solute transport > carrier-mediated transport > MFS superfamily > anion transporter (Fabaceae-N70)
Species: Coffea canephora
Database: MapMan bin assignment (PLAZA 5.0)
Identifier: 24.2.2.16
Parent bin: Solute transport > carrier-mediated transport > MFS superfamily

Genes assigned to this bin (19):
- Cc08_g05590
- Cc04_g15970
- Cc04_g15960
- Cc05_g01960
- Cc07_g10890
- Cc04_g04730
- Cc00_g01200
- Cc02_g10760
- Cc06_g04430
- Cc02_g16340
- Cc07_g00910
- Cc01_g15050
- Cc02_g10750
- Cc00_g01220
- Cc01_g10390
- Cc03_g12620
- Cc04_g09950
- Cc06_g04440
- Cc05_g01970
